Pathway: Xylene degradation - Streptomyces finlayi
KEGG pathway sfiy00622
Organism: Streptomyces finlayi (Prokaryotes > Bacteria > Actinomycetota > Streptomyces)
Genes are placed on KEGG's reference pathway by orthology. The organism may not use every step.
Class: Metabolism > Xenobiotics biodegradation and metabolism

## Reactions
* 2-Hydroxy-2,4-pentadienoate => 4-Hydroxy-2-oxopentanoate. 2-Hydroxy-2,4-pentadienoate + H2O <=> 4-Hydroxy-2-oxopentanoate (R02601, EC 4.2.1.80). Catalysed by 2-keto-4-pentenoate hydratase: F0344_13455.
* 4-Hydroxy-2-oxopentanoate => Pyruvate + Acetaldehyde. Acetaldehyde + Pyruvate <=> 4-Hydroxy-2-oxopentanoate (R00750, EC 4.1.3.39). Catalysed by 4-hydroxy 2-oxovalerate aldolase: dmpG (F0344_13465).
* Acetaldehyde <=> Acetyl-CoA. Acetaldehyde + CoA + NAD+ <=> Acetyl-CoA + NADH + H+ (R00228, EC 1.2.1.10). Catalysed by acetaldehyde dehydrogenase: F0344_13460.
